Path2Models BMID000000142071: Taurine and hypotaurine metabolism
Organism: Cyanobacterium stanieri (strain ATCC 29140 / PCC 7202)
3 reactions and 5 genes.
The model assigns no subsystems; reactions are grouped by the KEGG pathway of their KEGG reaction, so a group may be only a fragment of its pathway. Arrows are two-way because the pipeline did not curate directions.

1. L-Alanine:NAD+ oxidoreductase (deaminating) (MNXR621_i), EC 1.4.1.1
   H2O + L-alanine zwitterion + NAD(+) ⇌ H(+) + NADH(2-) + NH4(+) + pyruvate  (intracellular)
   Genes: Cyast_1182

2. L-glutamate:NAD+ oxidoreductase (deaminating) (MNXR32818_i), EC 1.4.1.2, 1.4.1.3, 1.4.1.4
   H2O + NAD(+) + L-glutamate ⇌ H(+) + NADH(2-) + NH4(+) + 2-oxoglutarate  (intracellular)
   Genes: Cyast_1011 or Cyast_2053 or Cyast_2877

3. ATP:acetate phosphotransferase (MNXR390_i), EC 2.7.2.1, 2.7.2.15
   acetyl phosphate(2-) + ADP ⇌ acetate + ATP  (intracellular)
   Genes: Cyast_2823